TRNA-queuosine biosynthesis in Flavihumibacter petaseus NBRC 106054

Class: tRNA modification. Proteins placed by automatic annotation (unreviewed entries).

Member: tRNA-guanosine(34) preQ1 transglycosylase (EC 2.4.2.29). Genes: tgt (FPE01S_01_02900, A0A0E9MUV6)
  7-aminomethyl-7-carbaguanine + guanosine(34) in tRNA = 7-aminomethyl-7-carbaguanosine(34) in tRNA + guanine [RHEA:24104]
Member: S-adenosylmethionine:tRNA ribosyltransferase-isomerase (EC 2.4.99.17). Genes: queA (FPE01S_01_02390, A0A0E9MTX0), queA (FPE01S_04_02080, A0A0E9N6J6)
  7-aminomethyl-7-carbaguanosine(34) in tRNA + S-adenosyl-L-methionine = epoxyqueuosine(34) in tRNA + adenine + L-methionine + 2 H(+) [RHEA:32155]
Member: epoxyqueuosine reductase (EC 1.17.99.6). Genes: queG (FPE01S_02_07520, A0A0E9N1Y6)
  epoxyqueuosine(34) in tRNA + AH2 = queuosine(34) in tRNA + A + H2O [RHEA:32159]
